Ligases: forming carbon-nitrogen bonds (EC 6.3) in the metabolic network seed_Seed269797_3 of Methanosarcina barkeri MS

- L-Glutamate:ammonia ligase (ADP-forming) (rxn00187): ATP + NH4(+) + L-glutamate => ADP + H(+) + L-glutamine + phosphate [cytoplasm]. Genes: peg.1757 or peg.906. EC 6.3.1.2
- Undecaprenyl-diphospho-N-acetylmuramoyl-(N-acetylglucosamine)- (rxn03406): ATP + NH4(+) + undecaprenyldiphospho-N-acetyl-(N-acetylglucosaminyl)muramoyl-L-alanyl-D-glutamyl-L-lysyl-D-alanyl-D-alanine => ADP + undecaprenyldiphospho-N-acetyl-(N-acetylglucosaminyl)muramoyl-L-alanyl-D-glutaminyl-L-lysyl-D-alanyl-D-alanine + phosphate [cytoplasm]. Genes: peg.1757 or peg.906. EC 6.3.1.2
- (R)-4'-Phosphopantothenate:L-cysteine ligase (rxn12512): ATP + (R)-4'-phosphopantothenate + L-cysteine => diphosphate + AMP + H(+) + N-[(R)-4-phosphopantothenoyl]-L-cysteine [cytoplasm]. Genes: peg.3491. EC 6.3.2.51, 6.3.2.5
- 2-(Formamido)-N1-(5-phosphoribosyl)acetamidine cyclo-ligase (ADP-forming) (rxn02937): 5-amino-1-(5-phospho-beta-D-ribosyl)imidazole + ADP + H(+) + phosphate <=> 2-formamido-N(1)-(5-O-phospho-beta-D-ribosyl)acetamidine + ATP [cytoplasm]. Genes: peg.336. EC 6.3.3.1
- UDP-N-acetylmuramoyl-L-alanyl-D-glutamyl-meso-2,6-diaminoheptanedioate:D-alanyl-D-alanine ligase(ADP-forming) (rxn03164): D-alanyl-D-alanine + ATP + UDP-N-acetyl-alpha-D-muramoyl-L-alanyl-gamma-D-glutamyl-meso-2,6-diaminopimelate => ADP + UDP-N-acetylmuramoyl-L-alanyl-D-glutamyl-6-carboxy-L-lysyl-D-alanyl- D-alanine + phosphate [cytoplasm]. EC 6.3.2.10
- UDP-N-acetylmuramate:L-alanine ligase (ADP-forming) (rxn02286): L-alanine + UDP-N-acetyl-alpha-D-muramate + ATP => ADP + H(+) + UDP-N-acetyl-alpha-D-muramoyl-L-alanine + phosphate [cytoplasm]. EC 6.3.2.8
- Undecaprenyl-diphospho-N-acetylmuramoyl-(N-acetylglucosamine)- (rxn03409): ATP + di-trans,octa-cis-undecaprenyl diphospho-[N-acetyl-alpha-D-glucosaminyl-(1->4)]-N-acetyl-alpha-D-muramoyl-L-alanyl-D-glutamyl-meso-2,6-diaminopimeloyl-D-alanyl-D-alanine + NH4(+) => ADP + undecaprenyldiphospho-N-acetyl-(N-acetyl-D-glucosaminyl)muramoyl-L-alanyl-D-glutaminyl-meso-2,6-diaminopimeloyl-D-alanyl-D-alanine + phosphate [cytoplasm]. Genes: peg.1757 or peg.906. EC 6.3.1.2
- biotin-carboxyl-carrier-protein:carbon-dioxide ligase (ADP-forming) (rxn06672): hydrogencarbonate + ATP + Holo-[carboxylase] <=> ADP + Carboxybiotin-carboxyl-carrier protein + phosphate [cytoplasm]. Genes: peg.1898. EC 6.3.4.14
- 5'-Phosphoribosylformylglycinamide:L-glutamine amido-ligase (ADP-forming) (rxn03084): N(2)-formyl-N(1)-(5-phospho-beta-D-ribosyl)glycinamide + ATP + L-glutamine + H2O => ADP + 2-formamido-N(1)-(5-O-phospho-beta-D-ribosyl)acetamidine + H(+) + L-glutamate + phosphate [cytoplasm]. Genes: peg.1534 and peg.1535 and peg.713. EC 6.3.5.3
- Xanthosine-5'-phosphate:L-glutamine amido-ligase (AMP-forming) (rxn00917): XMP + ATP + L-glutamine + H2O => GMP + diphosphate + AMP + 2 H(+) + L-glutamate [cytoplasm]. EC 6.3.5.2
- deamido-NAD+:ammonia ligase (AMP-forming) (rxn00138): deamido-NAD(+) + ATP + NH4(+) => diphosphate + NAD(+) + AMP + H(+) [cytoplasm]. Genes: peg.385 or peg.2277. EC 6.3.1.5
- (R)-4'-Phosphopantothenate:L-cysteine ligase (rxn09177): CTP + (R)-4'-phosphopantothenate + L-cysteine => CMP + diphosphate + H(+) + N-[(R)-4-phosphopantothenoyl]-L-cysteine [cytoplasm]. Genes: peg.3491. EC 6.3.2.5
- 5-Phospho-D-ribosylamine:glycine ligase (ADP-forming) (rxn02895): 5-phospho-beta-D-ribosylamine + ATP + glycine => N(1)-(5-phospho-beta-D-ribosyl)glycinamide + ADP + H(+) + phosphate [cytoplasm]. Genes: peg.2367. EC 6.3.4.13
- UTP:ammonia ligase (ADP-forming) (rxn00410): UTP + ATP + NH4(+) <=> CTP + ADP + 2 H(+) + phosphate [cytoplasm]. Genes: peg.2372. EC 6.3.4.2
- D-alanine:D-alanine ligase (ADP-forming) (rxn00851): 2 D-alanine + ATP => ADP + D-alanyl-D-alanine + H(+) + phosphate [cytoplasm]. EC 6.3.2.4
- biotin:CoA ligase (AMP-forming) (rxn00792): biotinyl-5'-AMP + diphosphate => ATP + biotin + H(+) [cytoplasm]. Genes: peg.1898. EC 6.3.4.15, 6.3.4.10, 6.3.4.11, 6.3.4.9
- UTP:L-glutamine amido-ligase (ADP-forming) (rxn00412): UTP + ATP + L-glutamine + H2O => CTP + ADP + 2 H(+) + L-glutamate + phosphate [cytoplasm]. Genes: peg.2372. EC 6.3.4.2
- UDP-N-acetylmuramoyl-L-alanyl-D-glutamate:(L)-meso-2,6-diaminoheptanedioate gamma-ligase (ADP-forming) (rxn02011): ATP + UDP-N-acetyl-alpha-D-muramoyl-L-alanyl-D-glutamate + meso-2,6-diaminopimelate => ADP + UDP-N-acetyl-alpha-D-muramoyl-L-alanyl-gamma-D-glutamyl-meso-2,6-diaminopimelate + H(+) + phosphate [cytoplasm]. EC 6.3.2.13
- cobyrinate:L-glutamine amido-ligase (ADP-forming) (rxn06979): 2 ADP + Cob(II)yrinate diamide + 3 H(+) + 2 L-glutamate + 2 phosphate <=> 2 ATP + cob(II)yrinate + 2 L-glutamine + 2 H2O [cytoplasm]. Genes: peg.1198 or peg.1726 or peg.524. EC 6.3.5.11
- L-Citrulline:L-aspartate ligase (AMP-forming) (rxn01434): diphosphate + AMP + Argininosuccinic acid <=> L-aspartate + ATP + L-citrulline [cytoplasm]. Genes: peg.2490. EC 6.3.4.5
- Undecaprenyl-diphospho-N-acetylmuramoyl-(N-acetylglucosamine)-L-alanyl-gamma-D-glutamyl-L-lysyl-D-alanyl-D-alanine:ammonia ligase (ADP-forming) (rxn03407): beta-D-GlcNAc-(1->4)-Mur2Ac(oyl-L-Ala-gamma-D-Glu-L-Lys-D-Ala-D-Ala)-di-trans,octa-cis-undecaprenyl diphosphate + ATP + NH4(+) => ADP + beta-D-GlcNAc-(1->4)-Mur2Ac(oyl-L-Ala-D-isoglutaminyl-L-Lys-D-Ala-D-Ala)-di-trans,octa-cis-undecaprenyl diphosphate + H(+) + phosphate [cytoplasm]. Genes: peg.1757 or peg.906. EC 6.3.5.-
- UDP-N-acetylmuramoyl-L-alanine:D-glutamate ligase(ADP-forming) (rxn02008): ATP + D-glutamate + UDP-N-acetyl-alpha-D-muramoyl-L-alanine => ADP + UDP-N-acetyl-alpha-D-muramoyl-L-alanyl-D-glutamate + H(+) + phosphate [cytoplasm]. EC 6.3.2.9
- R05225 (rxn03540): 4 ADP + adenosylcob(III)yrate + 4 H(+) + 4 L-glutamate + 4 phosphate <=> 4 ATP + adenosylcob(III)yrinate a,c-diamide + 4 L-glutamine + 4 H2O [cytoplasm]. Genes: peg.3352. EC 6.3.5.10
- adenosylcobyric acid:(R)-1-aminopropan-2-ol ligase (ADP-forming) (rxn05054): (R)-1-aminopropan-2-ol + ATP + adenosylcob(III)yrate <=> ADP + adenosylcob(III)inamide + H(+) + phosphate [cytoplasm]. Genes: peg.2145. EC 6.3.1.10
- L-aspartate:L-glutamine amido-ligase (AMP-forming) (rxn00416): L-aspartate + ATP + L-glutamine + H2O => L-asparagine + diphosphate + AMP + H(+) + L-glutamate [cytoplasm]. Genes: peg.1958. EC 6.3.5.4
- adenosylcobyric acid:(R)-1-aminopropan-2-yl phosphate ligase (rxn04384): ADP + adenosylcob(III)inamide phosphate + H(+) + phosphate <=> (R)-1-aminopropan-2-yl phosphate + ATP + adenosylcob(III)yrate [cytoplasm]. Genes: peg.2145. EC 6.3.1.10
- 1-(5-Phosphoribosyl)-5-amino-4-carboxyimidazole:L-aspartate ligase (ADP-forming) (rxn03147): L-aspartate + ATP + 5-amino-1-(5-phospho-D-ribosyl)imidazole-4-carboxylate => (2S)-2-[5-amino-1-(5-phospho-beta-D-ribosyl)imidazole-4-carboxamido]succinate + ADP + 2 H(+) + phosphate [cytoplasm]. Genes: peg.708 or peg.3614. EC 6.3.2.6
- IMP:L-aspartate ligase (GDP-forming) (rxn00838): IMP + GTP + L-aspartate + 2 H(+) => GDP + N6-(1,2-Dicarboxyethyl)-AMP + phosphate [cytoplasm]. Genes: peg.582. EC 6.3.4.4
- hydrogen-carbonate:L-glutamine amido-ligase (ADP-forming, carbamate-phosphorylating) (rxn00414): hydrogencarbonate + 2 ATP + L-glutamine + H2O => 2 ADP + carbamoyl phosphate + 2 H(+) + L-glutamate + phosphate [cytoplasm]. Genes: peg.2491 and peg.2492. EC 6.3.5.5, 6.3.4.16
